Tetrapisispora_blattae (Yeast-Species-GEMs, models): Meiosis - yeast
Organism: Henningerozyma blattae
5 reactions and 21 genes.

- ATP => 3',5'-cyclic AMP + diphosphate in the cytoplasm. adenylate cyclase (EC 4.6.1.1), encoded by CYR1 [I2H1B4_TETBL].
- D-fructose [extracellular] + H+ [extracellular] => D-fructose [cytoplasm] + H+ [cytoplasm]. D-fructose transport, encoded by Tetrapisispora_blattae@Seq_1400 or HXT15 [YDL245C] or HXT7 [YDR342C] or HXT6 [YDR343C] or HXT3 [YDR345C] or HXT13 [YEL069C] or HXT10 [YFL011W] or HXT4 [YHR092C] or HXT1 [YHR094C] or HXT5 [I2GVJ5_TETBL] or HXT8 [YJL214W] or HXT9 [YJL219W] or HXT16 [YJR158W] or HXT2 [YMR011W] or HXT17 [YNR072W] or HXT11 [YOL156W].
- D-galactose [extracellular] + H+ [extracellular] => D-galactose [cytoplasm] + H+ [cytoplasm]. D-galactose transport, encoded by HXT10 [YFL011W] or HXT9 [YJL219W] or GAL2 [YLR081W] or HXT14 [I2H7G5_TETBL] or HXT11 [YOL156W].
- D-mannose [extracellular] + H+ [extracellular] => D-mannose [cytoplasm] + H+ [cytoplasm]. D-mannose transport, encoded by Tetrapisispora_blattae@Seq_1400 or HXT15 [YDL245C] or HXT7 [YDR342C] or HXT6 [YDR343C] or HXT3 [YDR345C] or HXT13 [YEL069C] or HXT10 [YFL011W] or HXT4 [YHR092C] or HXT1 [YHR094C] or HXT5 [I2GVJ5_TETBL] or HXT8 [YJL214W] or HXT9 [YJL219W] or HXT16 [YJR158W] or HXT2 [YMR011W] or HXT17 [YNR072W] or HXT11 [YOL156W].
- D-glucose [extracellular] => D-glucose [cytoplasm]. glucose transport, encoded by Tetrapisispora_blattae@Seq_1400 or HXT15 [YDL245C] or HXT7 [YDR342C] or HXT6 [YDR343C] or HXT3 [YDR345C] or CIN10 [I2GWT5_TETBL] or HXT13 [YEL069C] or HXT10 [YFL011W] or HXT4 [YHR092C] or HXT1 [YHR094C] or HXT5 [I2GVJ5_TETBL] or HXT8 [YJL214W] or HXT9 [YJL219W] or HXT16 [YJR158W] or MPH3 [YJR160C] or GAL2 [YLR081W] or HXT2 [YMR011W] or HXT17 [YNR072W] or HXT11 [YOL156W].

Genes: CYR1, Tetrapisispora_blattae@Seq_1400, HXT15, HXT7, HXT6, HXT3, HXT13, HXT10, HXT4, HXT1, HXT5, HXT8, HXT9, HXT16, HXT2, HXT17, HXT11, GAL2, HXT14, CIN10, MPH3